# External stimuli response > light > red/far red light > transcriptional regulator (PIF)

Organism: Ceratophyllum demersum
Source: MapMan bin assignment (PLAZA 5.0)

Genes assigned to this bin (5):
- CDE02G4788
- CDE01G0138
- CDE05G1665
- CDE09G1436
- CDE02G3441

Identifier: 26.1.1.7
Parent bin: External stimuli response > light > red/far red light
